A KEGG organism pathway
Organism: Puccinia graminis (Eukaryotes > Fungi > Basidiomycetes > Pucciniomycetes)
Projected from a reference pathway through KEGG orthologs, so not all of it need apply to this organism.

Reaction sequence 1
(1) D-Mannose => D-Mannose 6-phosphate. ATP + D-Mannose <=> ADP + D-Mannose 6-phosphate (R01326, EC 2.7.1.1). Catalysed by hexokinase: PGTG_17913, PGTG_18333, PGTG_20026, PGTG_21618, PGTG_21621.
(2) D-Mannose 6-phosphate <=> D-Mannose 1-phosphate (R01818, EC 5.4.2.8). Catalysed by phosphomannomutase: PGTG_08430.
(3) D-Mannose 1-phosphate => GDP-mannose. GTP + D-Mannose 1-phosphate <=> Diphosphate + GDP-mannose (R00885, EC 2.7.7.13). Catalysed by mannose-1-phosphate guanylyltransferase: PGTG_11653, PGTG_17414, PGTG_17834.

Reaction sequence 2
(1) GDP-mannose => GDP-4-dehydro-6-deoxy-D-mannose. GDP-mannose <=> GDP-4-dehydro-6-deoxy-D-mannose + H2O (R00888, EC 4.2.1.47). Catalysed by GDPmannose 4,6-dehydratase: PGTG_03607.
(2) GDP-4-dehydro-6-deoxy-D-mannose => GDP-L-fucose. GDP-L-fucose + NADP+ <=> GDP-4-dehydro-6-deoxy-D-mannose + NADPH + H+ (R05692, EC 1.1.1.271). Catalysed by GDP-L-fucose synthase: PGTG_18451.

Further reactions
D-Fructose 6-phosphate <=> D-Mannose 6-phosphate. D-Mannose 6-phosphate <=> D-Fructose 6-phosphate (R00772, EC 5.3.1.8). Catalysed by mannose-6-phosphate isomerase: PGTG_07085.
D-Fructose => D-Fructose 6-phosphate. ATP + D-Fructose <=> ADP + D-Fructose 6-phosphate (R00760, EC 2.7.1.1). Catalysed by hexokinase: PGTG_17913, PGTG_18333, PGTG_20026, PGTG_21618, PGTG_21621.
D-Fructose 6-phosphate => D-Fructose 1,6-bisphosphate. ATP + D-Fructose 6-phosphate <=> ADP + D-Fructose 1,6-bisphosphate (R00756, EC 2.7.1.11). Catalysed by 6-phosphofructokinase 1: PGTG_05736.
D-Fructose 1,6-bisphosphate => D-Fructose 6-phosphate. D-Fructose 1,6-bisphosphate + H2O <=> D-Fructose 6-phosphate + Orthophosphate (R00762, EC 3.1.3.11). Catalysed by fructose-1,6-bisphosphatase I: PGTG_04973.
D-Fructose 1,6-bisphosphate <=> D-Glyceraldehyde 3-phosphate. D-Fructose 1,6-bisphosphate <=> Glycerone phosphate + D-Glyceraldehyde 3-phosphate (R01068, EC 4.1.2.13). Catalysed by fructose-bisphosphate aldolase, class II: PGTG_01136.
D-Glyceraldehyde 3-phosphate <=> Glycerone phosphate (R01015, EC 5.3.1.1). Catalysed by triosephosphate isomerase (TIM): PGTG_00038.
beta-D-Fructose 2,6-bisphosphate => D-Fructose 6-phosphate. beta-D-Fructose 2,6-bisphosphate + H2O <=> D-Fructose 6-phosphate + Orthophosphate (R00763, EC 3.1.3.46). Catalysed by 6-phosphofructo-2-kinase / fructose-2,6-biphosphatase 2: PGTG_01181, PGTG_20206; 6-phosphofructo-2-kinase / fructose-2,6-biphosphatase 4: PGTG_04144.
D-Fructose 1-phosphate <=> Glycerone phosphate + D-Glyceraldehyde (R02568, EC 4.1.2.13). Catalysed by fructose-bisphosphate aldolase, class II: PGTG_01136.
D-Glyceraldehyde => D-Glyceraldehyde 3-phosphate. ATP + D-Glyceraldehyde <=> ADP + D-Glyceraldehyde 3-phosphate (R01059, EC 2.7.1.28). Catalysed by triose/dihydroxyacetone kinase / FAD-AMP lyase (cyclizing): PGTG_15683.
1,4-beta-D-Mannan => D-Mannose. 1,4-beta-D-Mannan + (n-1) H2O <=> n D-Mannose (R01332, EC 3.2.1.78). Catalysed by mannan endo-1,4-beta-mannosidase: PGTG_00599, PGTG_11088, PGTG_11094.
L-Rhamnono-1,4-lactone => L-Rhamnonate. L-Rhamnono-1,4-lactone + H2O <=> L-Rhamnonate (R03772, EC 3.1.1.65). Catalysed by L-rhamnono-1,4-lactonase: PGTG_17041.
L-Sorbose => D-Sorbitol. D-Sorbitol + NADP+ <=> L-Sorbose + NADPH + H+ (R07346, EC 1.1.1.289). Catalysed by sorbose reductase: PGTG_01366.

Name of this pathway: Fructose and mannose metabolism - Puccinia graminis
KEGG pathway pgr00051
Class: Metabolism > Carbohydrate metabolism

Modules complete in this genome
GDP-L-Fuc biosynthesis, GDP-Man => GDP-L-Fuc (M01016)
GDP-Man biosynthesis, Man => GDP-Man (M01015)
GDP-Man biosynthesis, Fru-6P => GDP-Man (M01000)
